# Photosynthesis > photophosphorylation > Cytb6/f to PS-I electron carriers > cytochrome hemoprotein (Cytc6a)

Organism: Chenopodium quinoa
Source: MapMan bin assignment (PLAZA 5.0)

Genes assigned to this bin (1):
- AUR62014337

Identifier: 1.1.3.2
Parent bin: Photosynthesis > photophosphorylation > Cytb6/f to PS-I electron carriers
